A KEGG organism pathway
Organism: Elizabethkingia ursingii (Prokaryotes > Bacteria > Bacteroidota > Elizabethkingia)
Genes are placed on KEGG's reference pathway by orthology. The organism may not use every step.

Interactions and regulation (reference wiring, genes placed by orthology)
- Key: -> activation, -| inhibition, => induced expression, =| repressed expression, --- binding, -+- dissociation, ..> indirect effect, -/- lost interaction, ... state change.
- BBD34_06835 [nagZ] -| BBD34_00015 [blaI]/BBD34_02075 [blaI]/BBD34_09595 [blaI] (indirect effect)
- beta-Lactam antibiotics -| BBD34_08800 [mrcA]; BBD34_09160 [mrdA]; BBD34_09765 [ftsI]; the complex of BBD34_00730 [acrB] group (BBD34_00730 [acrB], BBD34_02840 [acrB], BBD34_11340 [acrB], BBD34_13440 [acrB], BBD34_13750 [acrB], BBD34_16415 [acrB], BBD34_18530 [acrB]) + BBD34_00725 [acrA] group (BBD34_00725 [acrA], BBD34_02835 [acrA], BBD34_11345 [acrA], BBD34_13755 [acrA], BBD34_16410 [acrA], BBD34_18525 [acrA]) + BBD34_01260 [tolC] group (BBD34_01260 [tolC], BBD34_02830 [tolC], BBD34_04130 [tolC], BBD34_08665 [tolC], BBD34_08835 [tolC], BBD34_14280 [tolC], BBD34_00735 [oprM], BBD34_11335 [oprM], BBD34_13435 [oprM], BBD34_13745 [oprM], BBD34_16420 [oprM], BBD34_18535 [oprM])
- beta-Lactam antibiotics -> BBD34_00185 [ampG] (indirect effect)
- beta-Lactam antibiotics -> BBD34_00020 [blaR1]/BBD34_09590 [blaR1]
- BBD34_00020 [blaR1]/BBD34_09590 [blaR1] -| BBD34_00015 [blaI]/BBD34_02075 [blaI]/BBD34_09595 [blaI]
- BBD34_00185 [ampG] -> BBD34_06835 [nagZ] (indirect effect)

Genes
- BBD34_00185: MFS transporter [K08218]
- BBD34_06835: glycoside hydrolase [K01207; EC 3.2.1.52]
- BBD34_00020: peptidase m56 blar1 [K02172]
- BBD34_09590: peptidase M56 BlaR1 [K02172]
- BBD34_00015: transcriptional regulator [K02171]
- BBD34_02075: penicillinase repressor [K02171]
- BBD34_09595: penicillinase repressor [K02171]
- BBD34_16150: class
- BBD34_17465: class
- BBD34_00725: efflux transporter periplasmic adaptor subunit [K03585]
- BBD34_02835: efflux transporter periplasmic adaptor subunit [K03585]
- BBD34_11345: efflux transporter periplasmic adaptor subunit [K03585]
- BBD34_13755: efflux transporter periplasmic adaptor subunit [K03585]
- BBD34_16410: efflux transporter periplasmic adaptor subunit [K03585]
- BBD34_18525: efflux transporter periplasmic adaptor subunit [K03585]
- BBD34_00730: multidrug transporter AcrB [K18138]
- BBD34_02840: acriflavin resistance protein [K18138]
- BBD34_11340: multidrug transporter AcrB [K18138]
- BBD34_13440: hypothetical protein [K18138]
- BBD34_13750: multidrug transporter AcrB [K18138]
- BBD34_16415: multidrug transporter AcrB [K18138]
- BBD34_18530: multidrug transporter AcrB [K18138]
- BBD34_00735: RND transporter [K18139]
- BBD34_11335: RND transporter [K18139]
- BBD34_13435: RND transporter [K18139]
- BBD34_13745: RND transporter [K18139]
- BBD34_16420: RND transporter [K18139]
- BBD34_18535: RND transporter [K18139]
- BBD34_01260: hypothetical protein [K12340]
- BBD34_02830: transporter [K12340]
- BBD34_04130: hypothetical protein [K12340]
- BBD34_08665: transporter [K12340]
- BBD34_08835: transporter [K12340]
- BBD34_14280: hypothetical protein [K12340]
- BBD34_08800: peptidoglycan glycosyltransferase [K05366; EC 2.4.99.28, 3.4.16.4]
- BBD34_09160: peptidoglycan glycosyltransferase [K05515; EC 3.4.16.4]
- BBD34_09765: peptidoglycan glycosyltransferase [K03587; EC 3.4.16.4]

The pathway described above: beta-Lactam resistance - Elizabethkingia ursingii
KEGG pathway ego01501
Class: Human Diseases > Drug resistance: antimicrobial

Modules complete in this genome
- beta-Lactam resistance, Bla system (M00627)
